One subsystem of Path2Models BMID000000141470, a genome-scale metabolic model of Gibberella zeae (strain PH-1 / ATCC MYA-4620 / FGSC 9075 / NRRL 31084): 4 reactions and 5 genes.
The model assigns no subsystems; reactions are grouped by the KEGG pathway of their KEGG reaction, so a group may be only a fragment of its pathway. Arrows are two-way because the pipeline did not curate directions.

1. S-Adenosyl-L-methionine:catechol O-methyltransferase, EC 2.1.1.6
   H(+) + S-adenosyl-L-homocysteine + 3-methoxytyramine ⇌ S-adenosyl-L-methionine + dopamine  (intracellular)
   Genes: FG00244_1
   KEGG R04301

2. 3,4-Dihydroxy-L-phenylalanine carboxy-lyase, EC 4.1.1.25, 4.1.1.28
   H(+) + L-dopa zwitterion ⇌ CO(2) + dopamine  (intracellular)
   Genes: FG05295_1
   KEGG R02080

3. 1,2-Benzenediol:oxygen oxidoreductase, EC 1.10.3.1, 1.14.18.1
   dioxygen + 2 L-tyrosine zwitterion ⇌ 2 L-dopa zwitterion  (intracellular)
   Genes: FG01988_1 or FG03801_1 or FG11450_1
   KEGG R00031, R00731

4. L-Tyrosine,L-dopa:oxygen oxidoreductase, EC 1.10.3.1, 1.14.18.1
   L-dopa zwitterion + dioxygen + L-tyrosine zwitterion ⇌ L-dopaquinone zwitterion + H2O + L-dopa zwitterion  (intracellular)
   Genes: FG01988_1 or FG03801_1 or FG11450_1
   KEGG R02078

Genes: FG00244_1, FG05295_1, FG01988_1, FG03801_1, FG11450_1

Subsystem: Betalain biosynthesis